Glycosaminoglycan biosynthesis - keratan sulfate - Dendrobates tinctorius (dyeing poison frog)
KEGG pathway dtc00533
Organism: Dendrobates tinctorius (dyeing poison frog) (Eukaryotes > Animals > Amphibians > Anura)
Genes are placed on KEGG's reference pathway by orthology. The organism may not use every step.
Class: Metabolism > Glycan biosynthesis and metabolism

Genes
* FUT8 (141054168): (RefSeq) alpha-(1,6)-fucosyltransferase isoform X1 [K00717; EC 2.4.1.68]
* B3GNT2 (141057928): (RefSeq) N-acetyllactosaminide beta-1,3-N-acetylglucosaminyltransferase 2 [K00741; EC 2.4.1.149]
* ST3GAL1 (141101335): (RefSeq) CMP-N-acetylneuraminate-beta-galactosamide- alpha-2,3-sialyltransferase 1 [K00780; EC 2.4.3.2, 2.4.3.4]
* ST3GAL3 (141048673): (RefSeq) CMP-N-acetylneuraminate-beta-1,4-galactoside alpha-2,3-sialyltransferase isoform X1 [K00781; EC 2.4.3.6]
* CHST1 (141046913): (RefSeq) carbohydrate sulfotransferase 1 [K01022; EC 2.8.2.21]
* 141083514: carbohydrate sulfotransferase 1-like [K01022; EC 2.8.2.21]
* ST3GAL2 (141077420): (RefSeq) CMP-N-acetylneuraminate-beta-galactosamide- alpha-2,3-sialyltransferase 2 isoform X1 [K03368; EC 2.4.3.2, 2.4.3.4]
* CHST2 (141092716): (RefSeq) carbohydrate sulfotransferase 2 [K04745; EC 2.8.2.-]
* 141073747: carbohydrate sulfotransferase 4-like [K04746; EC 2.8.2.-]
* 141073829: carbohydrate sulfotransferase 4-like [K04746; EC 2.8.2.-]
* 141073830: carbohydrate sulfotransferase 4-like [K04746; EC 2.8.2.-]
* 141097535: carbohydrate sulfotransferase 4-like [K04746; EC 2.8.2.-]
* 141048801: beta-1,4-galactosyltransferase 1-like [K07966; EC 2.4.1.22, 2.4.1.90, 2.4.1.38, 2.4.1.-]
* B4GALT1 (141049110): (RefSeq) beta-1,4-galactosyltransferase 1 [K07966; EC 2.4.1.22, 2.4.1.90, 2.4.1.38, 2.4.1.-]
* 141100155: beta-1,4-galactosyltransferase 1-like [K07966; EC 2.4.1.22, 2.4.1.90, 2.4.1.38, 2.4.1.-]
* B4GALT2 (141078204): (RefSeq) beta-1,4-galactosyltransferase 2 [K07967; EC 2.4.1.22, 2.4.1.90, 2.4.1.38, 2.4.1.-]
* B4GALT3 (141082874): (RefSeq) beta-1,4-galactosyltransferase 3 [K07968; EC 2.4.1.90, 2.4.1.38, 2.4.1.-]
* 141085263: beta-1,4-galactosyltransferase 3-like [K07968; EC 2.4.1.90, 2.4.1.38, 2.4.1.-]
* 141091489: beta-1,4-galactosyltransferase 3-like [K07968; EC 2.4.1.90, 2.4.1.38, 2.4.1.-]
* B4GALT4 (141091490): (RefSeq) beta-1,4-galactosyltransferase 4 [K07969; EC 2.4.1.90, 2.4.1.275, 2.4.1.-]
* 141074224: UDP-GlcNAc:betaGal beta-1,3-N-acetylglucosaminyltransferase 7-like [K09664; EC 2.4.1.-]
* B3GNT7 (141100675): (RefSeq) UDP-GlcNAc:betaGal beta-1,3-N-acetylglucosaminyltransferase 7 isoform X1 [K09664; EC 2.4.1.-]
* 141095421: carbohydrate sulfotransferase 6-like [K09671; EC 2.8.2.-]
* 141095428: carbohydrate sulfotransferase 5-like [K09671; EC 2.8.2.-]
* 141097634: carbohydrate sulfotransferase 6-like [K09671; EC 2.8.2.-]
